Organism: Marisediminitalea aggregata. Proteins placed by automatic annotation (unreviewed entries).

Other members. Genes: lspA (SAMN05216361_2550, A0A1M5L733)

Pathway: lipoprotein biosynthesis (signal peptide cleavage) (protein modification) in Marisediminitalea aggregata.
